# Cytoskeleton organisation > nuclear dynamics > nuclear shape determination

Organism: Actinidia chinensis
Source: MapMan bin assignment (PLAZA 5.0)

Cytoskeleton organisation > nuclear dynamics > nuclear shape determination > lamin-like protein (CRWN) (6):
- Actinidia17618
- Actinidia11953
- Actinidia36410
- Actinidia14838
- Actinidia16605
- Actinidia26291

Cytoskeleton organisation > nuclear dynamics > nuclear shape determination > CRWN-interacting protein (KAKU4) (1):
Actinidia06420

Cytoskeleton organisation > nuclear dynamics > nuclear shape determination > regulatory factor (NEAP) (2):
Actinidia16911, Actinidia01664

Cytoskeleton organisation > nuclear dynamics > nuclear shape determination > regulatory factor (SUN3/4/5) (3):
- Actinidia01546
- Actinidia22173
- Actinidia23297

Identifier: 20.4.3
Parent bin: Cytoskeleton organisation > nuclear dynamics
Child terms with annotated genes: Cytoskeleton organisation > nuclear dynamics > nuclear shape determination > lamin-like protein (CRWN) (6); Cytoskeleton organisation > nuclear dynamics > nuclear shape determination > CRWN-interacting protein (KAKU4) (1); Cytoskeleton organisation > nuclear dynamics > nuclear shape determination > regulatory factor (NEAP) (2); Cytoskeleton organisation > nuclear dynamics > nuclear shape determination > regulatory factor (SUN3/4/5) (3)
